# Sphingolipid metabolism - Aureococcus anophagefferens
KEGG pathway aaf00600
Organism: Aureococcus anophagefferens (Eukaryotes > Protists > Stramenopiles > Pelagophytes)
The steps and any description are KEGG's general ones. This genome's genes are matched to them by orthology.
Class: Metabolism > Lipid metabolism

Sphingosine degradation (module M00100, complete in this genome):
Step 1: Sphingosine => Sphingosine 1-phosphate. Sphingosine + ATP <=> Sphingosine 1-phosphate + ADP (R01926, EC 2.7.1.91). Catalysed by sphingosine kinase: AURANDRAFT_63325.
Step 2: Sphingosine 1-phosphate => Ethanolamine phosphate. Sphingosine 1-phosphate <=> Ethanolamine phosphate + Hexadecenal (R06516, EC 4.1.2.27). Catalysed by sphinganine-1-phosphate aldolase: AURANDRAFT_27290.

Sphingosine biosynthesis (module M00099, partly present):
Step 1: Palmitoyl-CoA => 3-Dehydrosphinganine. Palmitoyl-CoA + L-Serine <=> 3-Dehydrosphinganine + CoA + CO2 (R01281, EC 2.3.1.50). Catalysed by serine palmitoyltransferase: AURANDRAFT_20733, AURANDRAFT_70661.
Step 2: 3-Dehydrosphinganine => Sphinganine. Sphinganine + NADP+ <=> 3-Dehydrosphinganine + NADPH + H+ (R02978, EC 1.1.1.102). Catalysed by 3-dehydrosphinganine reductase: AURANDRAFT_4019.
Step 3: Sphinganine => Dihydroceramide. Reaction R06517. No gene is listed for this step.
Step 4: Dihydroceramide => N-Acylsphingosine. Dihydroceramide + 2 Ferrocytochrome b5 + Oxygen + 2 H+ <=> N-Acylsphingosine + 2 Ferricytochrome b5 + 2 H2O (R06519, EC 1.14.19.17). Catalysed by sphingolipid 4-desaturase/C4-monooxygenase: AURANDRAFT_59180.
Step 5: N-Acylsphingosine => Sphingosine. N-Acylsphingosine + H2O <=> Fatty acid + Sphingosine (R01494, EC 3.5.1.23). Catalysed by neutral ceramidase: AURANDRAFT_53967.

Further reactions:
- Dihydroceramide => Sphinganine. Dihydroceramide + H2O <=> Fatty acid + Sphinganine (R06518, EC 3.5.1.23). Catalysed by neutral ceramidase: AURANDRAFT_53967.
- Sphinganine => Sphinganine 1-phosphate. ATP + Sphinganine <=> ADP + Sphinganine 1-phosphate (R02976, EC 2.7.1.91). Catalysed by sphingosine kinase: AURANDRAFT_63325.
- Sphinganine 1-phosphate => Ethanolamine phosphate. Sphinganine 1-phosphate <=> Ethanolamine phosphate + Hexadecanal (R02464, EC 4.1.2.27). Catalysed by sphinganine-1-phosphate aldolase: AURANDRAFT_27290.
- Phytoceramide => Phytosphingosine. Phytoceramide + H2O <=> Fatty acid + Phytosphingosine (R06528, EC 3.5.1.23). Catalysed by neutral ceramidase: AURANDRAFT_53967.
- Digalactosylceramide => Galactosylceramide. Digalactosylceramide + H2O <=> Galactosylceramide + D-Galactose (R04019, EC 3.2.1.22). Catalysed by alpha-galactosidase: AURANDRAFT_20459, AURANDRAFT_2775, AURANDRAFT_27878, AURANDRAFT_29988, AURANDRAFT_35927.
- Sulfatide => Galactosylceramide. Sulfatide + H2O <=> Galactosylceramide + Sulfate (R04856, EC 3.1.6.8). Catalysed by arylsulfatase A: AURANDRAFT_1628, AURANDRAFT_22237.
- Glucosylceramide => N-Acylsphingosine. Glucosylceramide + H2O <=> D-Glucose + N-Acylsphingosine (R01498, EC 3.2.1.45). Catalysed by glucosylceramidase: AURANDRAFT_72107.
- Lactosylceramide => Glucosylceramide. Lactosylceramide + H2O <=> Glucosylceramide + D-Galactose (R03355, EC 3.2.1.23). Catalysed by beta-galactosidase: AURANDRAFT_31836.
- Lactosylceramide sulfate => Lactosylceramide. Lactosylceramide sulfate + H2O <=> Lactosylceramide + Sulfate (R12961, EC 3.1.6.8). Catalysed by arylsulfatase A: AURANDRAFT_1628, AURANDRAFT_22237.
- Gangliotriaosylceramide-II3 sulfate => Lactosylceramide sulfate. Gangliotriaosylceramide-II3 sulfate + H2O <=> Lactosylceramide sulfate + N-Acetyl-D-galactosamine (R12963, EC 3.2.1.52). Catalysed by hexosaminidase: AURANDRAFT_22021, NAG1 (AURANDRAFT_22610), NAG4 (AURANDRAFT_24518), G2 (AURANDRAFT_28648), G3 (AURANDRAFT_61037), AURANDRAFT_65096.
- Globoside => alpha-D-Galactosyl-(1->4)-beta-D-galactosyl-(1->4)-beta-D-glucosyl-(1<->1)-ceramide. alpha-D-Galactosyl-(1->4)-beta-D-galactosyl-(1->4)-beta-D-glucosyl-(1<->1)-ceramide + N-Acetyl-D-galactosamine <=> Globoside + H2O (R04184, EC 3.2.1.52). Catalysed by hexosaminidase: AURANDRAFT_22021, NAG1, NAG4, G2, G3, AURANDRAFT_65096.
- alpha-D-Galactosyl-(1->4)-beta-D-galactosyl-(1->4)-beta-D-glucosyl-(1<->1)-ceramide => Lactosylceramide. alpha-D-Galactosyl-(1->4)-beta-D-galactosyl-(1->4)-beta-D-glucosyl-(1<->1)-ceramide + H2O <=> D-Galactose + Lactosylceramide (R03618, EC 3.2.1.22). Catalysed by alpha-galactosidase: AURANDRAFT_20459, AURANDRAFT_2775, AURANDRAFT_27878, AURANDRAFT_29988, AURANDRAFT_35927.
- D-Galactosyl-N-acetyl-D-galactosaminyl-(N-acetylneuraminyl)-D-galactosyl-D-glucosylceramide => N-Acetyl-D-galactosaminyl-(N-acetylneuraminyl)-D-galactosyl-D-glucosylceramide. D-Galactosyl-N-acetyl-D-galactosaminyl-(N-acetylneuraminyl)-D-galactosyl-D-glucosylceramide + H2O <=> N-Acetyl-D-galactosaminyl-(N-acetylneuraminyl)-D-galactosyl-D-glucosylceramide + D-Galactose (R04633, EC 3.2.1.23). Catalysed by beta-galactosidase: AURANDRAFT_31836.
- N-Acetyl-D-galactosaminyl-(N-acetylneuraminyl)-D-galactosyl-D-glucosylceramide => GM3. N-Acetyl-D-galactosaminyl-(N-acetylneuraminyl)-D-galactosyl-D-glucosylceramide + H2O <=> GM3 + N-Acetyl-D-galactosamine (R04586, EC 3.2.1.52). Catalysed by hexosaminidase: AURANDRAFT_22021, NAG1, NAG4, G2, G3, AURANDRAFT_65096.
- GA1 => GA2. GA1 + H2O <=> GA2 + D-Galactose (R05112, EC 3.2.1.23). Catalysed by beta-galactosidase: AURANDRAFT_31836.
- GA2 => Lactosylceramide. GA2 + H2O <=> Lactosylceramide + N-Acetyl-D-galactosamine (R03492, EC 3.2.1.52). Catalysed by hexosaminidase: AURANDRAFT_22021, NAG1, NAG4, G2, G3, AURANDRAFT_65096.
- D-Glucosylsphingosine => Sphingosine. D-Glucosylsphingosine + H2O <=> D-Glucose + Sphingosine (R13178, EC 3.2.1.45). Catalysed by glucosylceramidase: AURANDRAFT_72107.

Modules complete in this genome:
- Sphingosine degradation (M00100)
